Organism: Mus musculus (translated from human by orthology)
Evidence: text mining, prediction, high-throughput screens or automatic expansion of pathway diagrams; not curated as such by hand

Text-mined or predicted regulation:
Wt1 induces transcription of [this gene product] [ExTRI; PMID 23469079]
Transcription factors without a cited paper, each regulates transcription of [this gene product]: Cebpa, Ctcf, Egr1, Fos, Foxa1, Gata2, Stat1, Tal1, Tfap2c, Tp53 [PAZAR, DoRothEA confidence D]; Esr1 [ARACNe-GTEx, PAZAR, DoRothEA confidence D]; Pcgf2 [ReMap, DoRothEA confidence D]

Target: Tbx18
Identifier: G3X919